N(7)-methylguanine-tRNA biosynthesis in Aliicoccus persicus

Class: tRNA modification. Proteins placed by automatic annotation (unreviewed entries).

Member: tRNA (guanine(46)-N(7))-methyltransferase (EC 2.1.1.33). Genes: trmB (SAMN05192557_0675, A0A662Z1R9)
  guanosine(46) in tRNA + S-adenosyl-L-methionine = N(7)-methylguanosine(46) in tRNA + S-adenosyl-L-homocysteine [RHEA:42708]
